EMBL GEMs Xenorhabdus japonica DSM 16522: Reactions with no subsystem
Organism: Xenorhabdus japonica DSM 16522
13 reactions and 7 genes.

1. Glutaredoxin reductase (GRXR), EC 1.8.4.2
   Glutaredoxin (oxidized) + 2 Reduced glutathione → Glutaredoxin (reduced) + Oxidized glutathione  (cytosol)
   Genes: WP_092518862.1 or WP_092520043.1

2. SCYSSL (SCYSSL_1)
   2 Reduced glutathione + S-Sulfo-L-cysteine ⇌ L-Cysteine + Oxidized glutathione + H+ + Sulfite  (cytosol)

3. Cysteine lyase (nadph) (CYSLY3)
   L-Cysteine + H+ + NADPH → L-Alanine + Hydrogen sulfide + NADP+  (cytosol)
   Genes: WP_092516969.1

4. Biomass reaction (Growth)
   0.000215957 10-Formyltetrahydrofolate + 0.497466 L-Alanine + 0.000215957 S-Adenosyl-L-methionine + 0.286451 L-Arginine + 0.233442 L-Asparagine + 0.233442 L-Aspartate + 52.4155 ATP + 0.00504062 Calcium + 0.00504062 Chloride + 0.000557809 CoA + 9.68419e-05 Co2+ + 0.129292 CTP + 0.000686609 Cu2+ + 0.0886878 L-Cysteine + 0.0253397 DATP + 0.0261638 DCTP + 0.0261638 DGTP + 0.0253397 DTTP + 0.000215957 FAD + 0.00650293 Fe2+ + 0.00756142 Fe3+ + 0.254849 L-Glutamine + 0.254849 L-Glutamate + 0.59329 Glycine + 0.208303 GTP + 47.0666 H2O + 0.0917461 L-Histidine + 0.281354 L-Isoleucine + 0.189029 Potassium + 0.436303 L-Leucine + 0.332324 L-Lysine + 0.148832 L-Methionine + 0.00840103 Magnesium + 0.000215957 5,10-Methylenetetrahydrofolate + 0.000669178 Mn2+ + 9.68419e-05 Menaquinol 8 + 0.00177318 NAD+ + 0.000432883 NADP+ + 0.179414 L-Phenylalanine + 0.214074 L-Proline + 0.000215957 Pyridoxal 5'-phosphate + 0.000215957 Riboflavin + 0.208977 L-Serine + 0.004201 Sulfate + 0.000215957 5,6,7,8-Tetrahydrofolate + 0.000215957 Thiamine diphosphate + 0.245675 L-Threonine + 0.0550478 L-Tryptophan + 0.133541 L-Tyrosine + 0.0968419 Undecaprenyl-diphospho-N-acetylmuramoyl-(N-acetylglucosamine)-L-ala-D-glu-meso-2,6-diaminopimeloyl-D-ala-D-ala + 0.139553 UTP + 0.409798 L-Valine + 0.000330231 Zinc → 52.2462 ADP + 52.2462 H+ + 52.242 Phosphate + 0.749462 Diphosphate  (cytosol)

5. HOPNTAL3, EC 4.1.3.39
   4-Hydroxy-2-oxopentanoate → Acetaldehyde + Pyruvate  (cytosol)

6. Acetohydroxy acid isomeroreductase (KARA1i), EC 1.1.1.86
   (S)-2-Acetolactate + H+ + NADPH → (R)-2,3-Dihydroxy-3-methylbutanoate + NADP+  (cytosol)
   Genes: WP_092516684.1

7. 3-ketoacyl-CoA thiolase (KAT2), EC 2.3.1.9
   3-Oxohexanoyl-CoA + CoA → Acetyl-CoA + Butanoyl-CoA  (cytosol)
   Genes: WP_092519899.1 or WP_092520890.1

8. 3-ketoacyl-CoA thiolase (KAT3), EC 2.3.1.9
   3-Oxooctanoyl-CoA + CoA → Acetyl-CoA + Hexanoyl-CoA (n-C6:0CoA)  (cytosol)
   Genes: WP_092519899.1 or WP_092520890.1

9. 3-ketoacyl-CoA thiolase (KAT4), EC 2.3.1.9
   3-Oxodecanoyl-CoA + CoA → Acetyl-CoA + Octanoyl-CoA (n-C8:0CoA)  (cytosol)
   Genes: WP_092519899.1 or WP_092520890.1

10. 3-ketoacyl-CoA thiolase (KAT5), EC 2.3.1.9
   3-Oxododecanoyl-CoA + CoA → Acetyl-CoA + Decanoyl-CoA (n-C10:0CoA)  (cytosol)
   Genes: WP_092519899.1 or WP_092520890.1

11. 3-ketoacyl-CoA thiolase (KAT6), EC 2.3.1.9
   3-Oxotetradecanoyl-CoA + CoA → Acetyl-CoA + Dodecanoyl-CoA (n-C12:0CoA)  (cytosol)
   Genes: WP_092519899.1 or WP_092520890.1

12. 3-ketoacyl-CoA thiolase (KAT7), EC 2.3.1.9
   3-Oxohexadecanoyl-CoA + CoA → Acetyl-CoA + Tetradecanoyl-CoA (n-C14:0CoA)  (cytosol)
   Genes: WP_092519899.1 or WP_092520890.1

13. Phosphonate hydrogenase (periplasm) (PPTHpp)
   H2O + Phosphonate → H2 + Phosphate  (periplasm)
   Genes: WP_092517217.1